Osmoregulated periplasmic glucan (OPG) biosynthesis in Gluconacetobacter asukensis

Class: Glycan metabolism. Proteins placed by automatic annotation (unreviewed entries).

Other members. Genes: HLH35_12465 (A0A7W4J1D2), mdoH (HLH35_12470, A0A7W4J1K3)
